Lysine degradation - Nasonia vitripennis (jewel wasp)
KEGG pathway nvi00310
Organism: Nasonia vitripennis (jewel wasp) (Eukaryotes > Animals > Insects > Hymenoptera)
Projected from a reference pathway through KEGG orthologs, so not all of it need apply to this organism.
Class: Metabolism > Amino acid metabolism

Lysine degradation, lysine => saccharopine => acetoacetyl-CoA (module M00032, partly present):
Step 1: L-Lysine => N6-(L-1,3-Dicarboxypropyl)-L-lysine. N6-(L-1,3-Dicarboxypropyl)-L-lysine + NADP+ + H2O <=> L-Lysine + 2-Oxoglutarate + NADPH + H+ (R00716, EC 1.5.1.8). Catalysed by alpha-aminoadipic semialdehyde synthase: LKRSDH (100123521).
Step 2: N6-(L-1,3-Dicarboxypropyl)-L-lysine <=> L-2-Aminoadipate 6-semialdehyde. N6-(L-1,3-Dicarboxypropyl)-L-lysine + NAD+ + H2O <=> L-Glutamate + L-2-Aminoadipate 6-semialdehyde + NADH + H+ (R02313, EC 1.5.1.9). Catalysed by alpha-aminoadipic semialdehyde synthase: LKRSDH.
Step 3: L-2-Aminoadipate 6-semialdehyde => L-2-Aminoadipate. L-2-Aminoadipate 6-semialdehyde + NAD+ + H2O <=> L-2-Aminoadipate + NADH + H+ (R03102, EC 1.2.1.31). Catalysed by aldehyde dehydrogenase family 7 member A1: Aldh7A1 (100499205). Alternatively: L-2-Aminoadipate 6-semialdehyde + NADP+ + H2O <=> L-2-Aminoadipate + NADPH + H+ (R03103, EC 1.2.1.31). Catalysed by aldehyde dehydrogenase family 7 member A1: Aldh7A1.
Step 4: L-2-Aminoadipate <=> 2-Oxoadipate. L-2-Aminoadipate + 2-Oxoglutarate <=> 2-Oxoadipate + L-Glutamate (R01939, EC 2.6.1.39). Catalysed by kynurenine/2-aminoadipate aminotransferase: 100120227, 100122641.
Step 5: 2-Oxoadipate + Enzyme N6-(lipoyl)lysine => [Dihydrolipoyllysine-residue succinyltransferase] S-glutaryldihydrolipoyllysine. 2-Oxoadipate + Enzyme N6-(lipoyl)lysine <=> [Dihydrolipoyllysine-residue succinyltransferase] S-glutaryldihydrolipoyllysine + CO2 (R01940, EC 1.2.4.-). Catalysed by 2-oxoadipate dehydrogenase E1 component: 100123741. Alternatively: 2-Oxoadipate + Thiamin diphosphate <=> 4-Carboxy-1-hydroxybutyryl-ThPP + CO2 (R13166, EC 1.2.4.-). Catalysed by 2-oxoadipate dehydrogenase E1 component: 100123741. Then: 4-Carboxy-1-hydroxybutyryl-ThPP + Enzyme N6-(lipoyl)lysine <=> [Dihydrolipoyllysine-residue succinyltransferase] S-glutaryldihydrolipoyllysine + Thiamin diphosphate (R13167, EC 1.2.4.-). Catalysed by 2-oxoadipate dehydrogenase E1 component: 100123741.
Step 6: [Dihydrolipoyllysine-residue succinyltransferase] S-glutaryldihydrolipoyllysine => Glutaryl-CoA. Glutaryl-CoA + Enzyme N6-(dihydrolipoyl)lysine <=> CoA + [Dihydrolipoyllysine-residue succinyltransferase] S-glutaryldihydrolipoyllysine (R02571, EC 2.3.1.61). Catalysed by 2-oxoglutarate dehydrogenase E2 component (dihydrolipoamide succinyltransferase): 100120735.
* Alternative to steps 5-6: 2-Oxoadipate => Glutaryl-CoA. 2-Oxoadipate + CoA + NAD+ <=> Glutaryl-CoA + CO2 + NADH + H+ (R01933, EC 1.2.1.-). Catalysed by dihydrolipoyl dehydrogenase: 100118709; 2-oxoglutarate dehydrogenase E2 component (dihydrolipoamide succinyltransferase): 100120735; 2-oxoadipate dehydrogenase E1 component: 100123741.
Step 7: New starting compound: Enzyme N6-(dihydrolipoyl)lysine => Enzyme N6-(lipoyl)lysine. Enzyme N6-(dihydrolipoyl)lysine + NAD+ <=> Enzyme N6-(lipoyl)lysine + NADH + H+ (R07618, EC 1.8.1.4). Catalysed by dihydrolipoyl dehydrogenase: 100118709.
Step 8: From the product of step 6: Glutaryl-CoA => Crotonoyl-CoA. Glutaryl-CoA + Electron-transferring flavoprotein <=> Crotonoyl-CoA + Reduced electron-transferring flavoprotein + CO2 (R02488, EC 1.3.8.6). Catalysed by glutaryl-CoA dehydrogenase: 100117653.
Step 9: Crotonoyl-CoA => (S)-3-Hydroxybutanoyl-CoA. (S)-3-Hydroxybutanoyl-CoA <=> Crotonoyl-CoA + H2O (R03026, EC 4.2.1.17). Catalysed by enoyl-CoA hydratase: Echs1 (100121569); enoyl-CoA hydratase / long-chain 3-hydroxyacyl-CoA dehydrogenase: Mtpalpha (100121740).
Step 10: (S)-3-Hydroxybutanoyl-CoA <=> Acetoacetyl-CoA. Reaction R01975. No gene is listed for this step.

Further reactions:
* Acetoacetyl-CoA => Acetyl-CoA. 2 Acetyl-CoA <=> CoA + Acetoacetyl-CoA (R00238, EC 2.3.1.9). Catalysed by acetyl-CoA C-acetyltransferase: Acat1 (100117970), Acat2 (100123392).
* Protein lysine => Procollagen 5-hydroxy-L-lysine. Protein lysine + 2-Oxoglutarate + Oxygen <=> Procollagen 5-hydroxy-L-lysine + Succinate + CO2 (R03376, EC 1.14.11.4). Catalysed by procollagen-lysine,2-oxoglutarate 5-dioxygenase, invertebrate: Plod (100117467).
* Procollagen 5-hydroxy-L-lysine => 5-(D-Galactosyloxy)-L-lysine-procollagen. UDP-alpha-D-galactose + Procollagen 5-hydroxy-L-lysine <=> UDP + 5-(D-Galactosyloxy)-L-lysine-procollagen (R03380, EC 2.4.1.50). Catalysed by collagen beta-1,O-galactosyltransferase: 100124230.
* L-Hydroxylysine => 5-Phosphooxy-L-lysine. GTP + L-Hydroxylysine <=> GDP + 5-Phosphooxy-L-lysine (R03378, EC 2.7.1.81). Catalysed by hydroxylysine kinase: 100122924.
* Protein lysine => Protein N6-methyl-L-lysine. Protein lysine + S-Adenosyl-L-methionine <=> Protein N6-methyl-L-lysine + S-Adenosyl-L-homocysteine (R03875, EC 2.1.1.354, 2.1.1.355, 2.1.1.356, 2.1.1.357, 2.1.1.359, 2.1.1.360, 2.1.1.361, 2.1.1.367, 2.1.1.60). Catalysed by [histone H3]-lysine9 N-methyltransferase (ecotropic virus integration site 1 protein): 100122721; [histone H3]-lysine4 N-trimethyltransferase ASH1L: ash1 (100123305); [histone H3]-lysine4 N-trimethyltransferase MLL3: 100120205; [histone H3]-lysine4 N-trimethyltransferase MLL5: upSET (100114564); [histone H3]-lysine9 N-trimethyltransferase SUV39H: Su(var)3-9 (100116736); [histone H3]-lysine9 N-trimethyltransferase EHMT: G9a (100121084); [histone H3]-lysine4 N-trimethyltransferase SETD1: Set1 (100121025); [histone H3]-lysine36 N-trimethyltransferase: Set2 (100123115); [histone H3]-lysine4/36 N-trimethyltransferase SMYD: Smyd3 (100678331); [histone H3]-lysine79 N-trimethyltransferase: gpp (100116648); [histone H4]-lysine20 N-methyltransferase SETD8: 100123008, 100123020, 100677939; [histone H3]-lysine27 N-trimethyltransferase EZH2: E(z) (100113526); [histone H3]-lysine36 N-dimethyltransferase SETMAR: 103316626; calmodulin-lysine N-methyltransferase: 100118984.
* Protein N6-methyl-L-lysine => Protein N6,N6-dimethyl-L-lysine. S-Adenosyl-L-methionine + Protein N6-methyl-L-lysine <=> S-Adenosyl-L-homocysteine + Protein N6,N6-dimethyl-L-lysine (R04866, EC 2.1.1.354, 2.1.1.355, 2.1.1.356, 2.1.1.357, 2.1.1.359, 2.1.1.360, 2.1.1.362, 2.1.1.60). Catalysed by [histone H3]-lysine4 N-trimethyltransferase ASH1L: ash1; [histone H3]-lysine4 N-trimethyltransferase MLL3: 100120205; [histone H3]-lysine4 N-trimethyltransferase MLL5: upSET; [histone H3]-lysine9 N-trimethyltransferase SUV39H: Su(var)3-9; [histone H3]-lysine9 N-trimethyltransferase EHMT: G9a; [histone H3]-lysine4 N-trimethyltransferase SETD1: Set1; [histone H3]-lysine36 N-trimethyltransferase: Set2; [histone H3]-lysine4/36 N-trimethyltransferase SMYD: Smyd3; [histone H3]-lysine79 N-trimethyltransferase: gpp; [histone H4]-N-methyl-L-lysine20 N-methyltransferase: Hmt4-20 (100122935), 107981420, 107981583, 116415916, 116415922, 116416736; [histone H3]-lysine27 N-trimethyltransferase EZH2: E(z); [histone H3]-lysine36 N-dimethyltransferase SETMAR: 103316626; calmodulin-lysine N-methyltransferase: 100118984.
* Protein N6,N6-dimethyl-L-lysine => Protein N6,N6,N6-trimethyl-L-lysine. S-Adenosyl-L-methionine + Protein N6,N6-dimethyl-L-lysine <=> S-Adenosyl-L-homocysteine + Protein N6,N6,N6-trimethyl-L-lysine (R04867, EC 2.1.1.354, 2.1.1.355, 2.1.1.356, 2.1.1.359, 2.1.1.360, 2.1.1.366, 2.1.1.60). Catalysed by [histone H3]-lysine4 N-trimethyltransferase ASH1L: ash1; [histone H3]-lysine4 N-trimethyltransferase MLL3: 100120205; [histone H3]-lysine4 N-trimethyltransferase MLL5: upSET; [histone H3]-lysine9 N-trimethyltransferase SUV39H: Su(var)3-9; [histone H3]-lysine9 N-trimethyltransferase EHMT: G9a; [histone H3]-N6,N6-dimethyl-lysine9 N-methyltransferase: egg (100120014); [histone H3]-lysine4 N-trimethyltransferase SETD1: Set1; [histone H3]-lysine36 N-trimethyltransferase: Set2; [histone H3]-lysine4/36 N-trimethyltransferase SMYD: Smyd3; [histone H3]-lysine79 N-trimethyltransferase: gpp; [histone H3]-lysine27 N-trimethyltransferase EZH2: E(z); calmodulin-lysine N-methyltransferase: 100118984.
* 4-Trimethylammoniobutanal => 4-Trimethylammoniobutanoate. 4-Trimethylammoniobutanal + NAD+ + H2O <=> 4-Trimethylammoniobutanoate + NADH + H+ (R03283, EC 1.2.1.3). Catalysed by aldehyde dehydrogenase (NAD+): 100119724, 100119754, Aldh (100120559); aldehyde dehydrogenase family 7 member A1: Aldh7A1.
